Tyrosine, Tryptophan, and Phenylalanine Metabolism in Candidimonas nitroreducens SC 089
Subsystem of EMBL GEMs Candidimonas nitroreducens SC 089, a genome-scale metabolic model of Candidimonas nitroreducens SC 089. It holds 20 reactions and 27 genes.
The model file names no subsystems; reactions are grouped by the subsystem or pathway that their identifiers have in BiGG, VMH, KEGG or MetaCyc, so a group may be only a fragment of its pathway.

reaction | equation | compartment | EC | gene rule | PMID
DDPA: 3-deoxy-D-arabino-heptulosonate 7-phosphate synthetase | D-Erythrose 4-phosphate + H2O + Phosphoenolpyruvate -> 2-Dehydro-3-deoxy-D-arabino-heptonate 7-phosphate + Phosphate | cytosol | 2.5.1.54 | WP_088605246.1 | -
DHQS: 3-dehydroquinate synthase | 2-Dehydro-3-deoxy-D-arabino-heptonate 7-phosphate -> 3-Dehydroquinate + Phosphate | cytosol | 4.2.3.4 | WP_088602717.1 or WP_088603220.1 | -
DHQTi: 3-dehydroquinate dehydratase, irreversible | 3-Dehydroquinate -> 3-Dehydroshikimate + H2O | cytosol | 4.2.1.10 | WP_088604128.1 or WP_088605891.1 | -
SHK3Dr: Shikimate dehydrogenase | 3-Dehydroshikimate + H+ + Nicotinamide adenine dinucleotide phosphate - reduced <-> Nicotinamide adenine dinucleotide phosphate + Shikimate | cytosol | 1.1.1.282 | WP_088604355.1 | -
SHKK: Shikimate kinase | ATP + Shikimate -> ADP + H+ + Shikimate 5-phosphate | cytosol | 2.7.1.71 | WP_088602116.1 or WP_088603220.1 | -
PSCVT: 3-phosphoshikimate 1-carboxyvinyltransferase | Phosphoenolpyruvate + Shikimate 5-phosphate <-> 5-O-(1-Carboxyvinyl)-3-phosphoshikimate + Phosphate | cytosol | 2.5.1.19 | WP_088601958.1 or WP_088601959.1 | -
CHORS: Chorismate synthase | 5-O-(1-Carboxyvinyl)-3-phosphoshikimate -> Chorismate + Phosphate | cytosol | 4.2.3.5 | WP_088605647.1 | -
ANS: Anthranilate synthase | Chorismate + L-Glutamine -> Anthranilate + L-Glutamate + H+ + Pyruvate | cytosol | 4.1.3.27 | WP_088603955.1 and WP_088603975.1 | -
ANPRT: Anthranilate phosphoribosyltransferase | Anthranilate + 5-Phospho-alpha-D-ribose 1-diphosphate -> Diphosphate + N-(5-Phospho-D-ribosyl)anthranilate | cytosol | 2.4.2.18 | WP_088604040.1 | -
PRAIi: Phosphoribosylanthranilate isomerase (irreversible) | N-(5-Phospho-D-ribosyl)anthranilate -> 1-(2-Carboxyphenylamino)-1-deoxy-D-ribulose 5-phosphate | cytosol | 5.3.1.24 | WP_088605654.1 | -
IGPS: Indole-3-glycerol-phosphate synthase | 1-(2-Carboxyphenylamino)-1-deoxy-D-ribulose 5-phosphate + H+ -> C'-(3-Indolyl)-glycerol 3-phosphate + CO2 + H2O | cytosol | 4.1.1.48 | WP_088603976.1 | -
TRPS1: Tryptophan synthase (indoleglycerol phosphate) | C'-(3-Indolyl)-glycerol 3-phosphate + L-Serine -> Glyceraldehyde 3-phosphate + H2O + L-Tryptophan | cytosol | 4.2.1.20 | WP_088605988.1 and WP_088605989.1 | -
TRPS3: Tryptophan synthase (indoleglycerol phosphate) | C'-(3-Indolyl)-glycerol 3-phosphate -> Glyceraldehyde 3-phosphate + Indole | cytosol | 4.2.1.20 | WP_088605989.1 | -
TRPS2: Tryptophan synthase (indole) | Indole + L-Serine -> H2O + L-Tryptophan | cytosol | 4.2.1.20 | WP_088605988.1 | -
PHETA1: Phenylalanine transaminase | 2-Oxoglutarate + L-Phenylalanine <-> L-Glutamate + Phenylpyruvate | cytosol | 2.6.1.9 | WP_088601863.1 or WP_088601960.1 or WP_088602080.1 or WP_088602213.1 or WP_088602381.1 or WP_088602842.1 or WP_088602974.1 or WP_088603048.1 or WP_088604374.1 | -
TYRTA: Tyrosine transaminase | 2-Oxoglutarate + L-Tyrosine <-> 3-(4-Hydroxyphenyl)pyruvate + L-Glutamate | cytosol | 2.6.1.1, 2.6.1.5, 2.6.1.57 | WP_088601863.1 or WP_088601960.1 or WP_088602080.1 or WP_088602213.1 or WP_088602974.1 or WP_088603048.1 or WP_088604374.1 | -
IOR3b: Indolepyruvate ferredoxin oxidoreductase (hydroxyphenylpyvurate) | 3-(4-Hydroxyphenyl)pyruvate + Coenzyme A + Ferredoxin (oxidized form 4:2) <-> CO2 + H+ + 4 Hydroxyphenylacetyl CoA C29H42N7O18P3S + Ferredoxin (reduced form 4:2) | cytosol | - | - | -
CHORM: Chorismate mutase | Chorismate -> Prephenate | cytosol | 5.4.99.5 | WP_088601961.1 | -
PPND: Prephenate dehydrogenase | Nicotinamide adenine dinucleotide + Prephenate -> 3-(4-Hydroxyphenyl)pyruvate + CO2 + Nicotinamide adenine dinucleotide - reduced | cytosol | 1.3.1.12 | WP_088601959.1 | -
PPNDH: Prephenate dehydratase | H+ + Prephenate -> CO2 + H2O + Phenylpyruvate | cytosol | 4.2.1.91 | WP_088601961.1 | -